One subsystem of 2792977.4 (emmamglass/bacterialvaginosis_interactions), a genome-scale metabolic model of Gardnerella piotii: 34 reactions and 34 genes.
The model file names no subsystems; reactions are grouped by the subsystem or pathway that their identifiers have in BiGG, VMH, KEGG or MetaCyc, so a group may be only a fragment of its pathway.
Gene identifiers with a prefix, such as pas:Pars_2202, appear to be sequence matches in KEGG and can belong to other species.

reaction | equation | compartment | EC | gene rule | PMID
P1,P4-Bis(5'-Uridyl)-Tetraphosphate Uridylohydrolase | UppppU + H2O => UTP + UMP + H+ | cytosol | 3.6.1.17 | pas:Pars_2202 | -
CTP synthase | H2O + ATP + L-Glutamine + UTP => CTP + ADP + Phosphate + L-Glutamate + 2 H+ | cytosol | 6.3.4.2 | gvg:HMPREF0421_21084 | -
CTP aminohydrolase | H2O + CTP + H+ <=> NH3 + UTP | cytosol | 3.5.4.13 | gvh:HMPREF9231_0072 | -
Utp:Ammonia Ligase (Adp-Forming) | ATP + NH3 + UTP => ADP + Phosphate + CTP + 2 H+ | cytosol | 6.3.4.2 | gvg:HMPREF0421_21084 | -
Rxnqt-4150 | H2O + UMP => Phosphate + Uridine | cytosol | 3.1.3.5 | bih:BIP78_1623 | -
Uridine:Phosphate Alpha-D-Ribosyltransferase | Uridine + Phosphate <=> Uracil + Ribose 1-phosphate | cytosol | 2.4.2.2, 2.4.2.3 | psyt:DSAG12_03462 | -
UMP diphosphorylase | Uracil + PRPP => PPi + H+ + UMP | cytosol | 2.4.2.9 | gvg:HMPREF0421_20089 | -
Ump Kinase | ATP + H+ + UMP <=> ADP + UDP | cytosol | 2.7.4.14, 2.7.4.22, 2.7.4.4 | gvg:HMPREF0421_20809 or oek:FFI11_013145 | -
dUTP:uridine 5'-phosphotransferase | Uridine + dUTP <=> H+ + UMP + dUDP | cytosol | 2.7.1.48 | - | -
dTTP:uridine 5'-phosphotransferase | Uridine + TTP <=> H+ + UMP + dTDP | cytosol | 2.7.1.48 | - | -
Thymidylate Kinase | ATP + H+ + dTMP <=> dTDP + ADP | cytosol | 2.7.4.12, 2.7.4.13, 2.7.4.9 | gvh:HMPREF9231_1283 | -
2'-Deoxyuridine 5'-diphosphate:oxidized-thioredoxin | UDP + trdrd <=> dUDP + H2O + trdox | cytosol | 1.17.4.1 | gvg:HMPREF0421_21333 or jpo:G7058_09485 or gvg:HMPREF0421_21332 or mev:Metev_0772 | -
ATP:dUMP phosphotransferase | ATP + H+ + dUMP <=> ADP + dUDP | cytosol | 2.7.4.4, 2.7.4.9 | gvh:HMPREF9231_1283 | -
Thioredoxin Reductase (Nadph) | trdox + NADPH + H+ <=> trdrd + NADP | cytosol | 1.6.4.5, 1.8.1.9 | gvg:HMPREF0421_20118 or cmr:Cycma_1744 or tsm:ASU32_13775 or psyh:D0S48_18060 | -
2'-Deoxycytidine diphosphate:oxidized-thioredoxin 2'-oxidoreductase | CDP + trdrd <=> dCDP + H2O + trdox | cytosol | 1.17.4.1 | gvg:HMPREF0421_21333 or jpo:G7058_09485 or gvg:HMPREF0421_21332 or mev:Metev_0772 | -
Cytidylate Kinase | ATP + H+ + dCMP <=> ADP + dCDP | cytosol | 2.7.4.14, 2.7.4.25 | oek:FFI11_013145 | -
deoxyuridine:orthophosphate 2-deoxy-D-ribosyltransferase | Deoxyuridine + Phosphate <=> deoxyribose-1-phosphate + Uracil | cytosol | 2.4.2.1, 2.4.2.23, 2.4.2.3 | psyt:DSAG12_03462 | -
ATP:pseudouridine 5'-phosphotransferase | Pseudouridine + ATP <=> Pseudouridine 5'-phosphate + ADP + H+ | cytosol | 2.7.1.83 | gvg:HMPREF0421_21148 | -
CARBPSYN-RXN | H2O + 2 ATP + L-Glutamine + H2CO3 => Carbamoylphosphate + 2 ADP + Phosphate + L-Glutamate + 2 H+ | cytosol | 6.3.5.5 | gvg:HMPREF0421_20758 or haxi:HAALTHF_04080n or gvg:HMPREF0421_20757 | -
ASPCARBTRANS-RXN | L-Aspartate + Carbamoylphosphate => Phosphate + H+ + N-Carbamoyl-L-aspartate | cytosol | 2.1.3.2 | gvg:HMPREF0421_20748 | -
Dihydroorotase | N-Carbamoyl-L-aspartate + H+ <=> H2O + S-Dihydroorotate | cytosol | 3.5.2.3 | gvg:HMPREF0421_20749 | -
(S)-Dihydroorotate:Nad+ Oxidoreductase | S-Dihydroorotate + NAD <=> Orotate + NADH + H+ | cytosol | 1.3.1.14, 1.3.3.2 | gvg:HMPREF0421_20752 | -
OPRT | Orotidylic acid + PPi + H+ <=> PRPP + Orotate | cytosol | 2.4.2.10 | bla:BLA_0674 or gva:HMPREF0424_0921 | -
(S)-dihydroorotate:quinone oxidoreductase | Chinone + S-Dihydroorotate <=> Quinol + Orotate | cytosol | 1.3.5.2 | gvh:HMPREF9231_1161 | -
5'-Nucleotidase (Dcmp) | dCMP + H2O => Deoxycytidine + Phosphate | cytosol | 3.1.3.-, 3.1.3.5 | bih:BIP78_1623 | -
Cytidine-5'-Monophosphate Phosphohydrolase | H2O + CMP => Cytidine + Phosphate | cytosol | 3.1.3.5, 3.1.3.91 | bih:BIP78_1623 | -
ODCase | H+ + Orotidylic acid => CO2 + UMP | cytosol | 4.1.1.23 | gvh:HMPREF9231_0805 or gvg:HMPREF0421_20750 | -
Cytidine-5'-Monophosphate Phosphoribohydrolase | H2O + CMP <=> Cytosine + alpha-D-Ribose 5-phosphate | cytosol | 3.2.2.10 | prag:EKN56_03970 | -
Dctp Deaminase | dCTP + H2O + H+ <=> NH3 + dUTP | cytosol | 3.5.4.13 | gvh:HMPREF9231_0072 | -
Dutp Pyrophosphatase | dUTP + H2O => dUMP + PPi + 2 H+ | cytosol | 3.6.1.19, 3.6.1.23 | gvg:HMPREF0421_20624 or gvh:HMPREF9231_1158 or cst:CLOST_0588 | -
5'-Nucleotidase (Dump) | H2O + dUMP => Phosphate + Deoxyuridine | cytosol | 3.1.3.5 | bih:BIP78_1623 | -
5,10-Methylenetetrahydrofolate:dUMP C-methyltransferase | 5-10-Methylenetetrahydrofolate + dUMP => dTMP + Dihydrofolate | cytosol | 2.1.1.45 | gvg:HMPREF0421_20547 | -
5'-nucleotidase (dTMP) | dTMP + H2O => Thymidine + Phosphate | cytosol | 3.1.3.35, 3.1.3.5 | bih:BIP78_1623 | -
Cytidylate Kinase | ATP + CMP + H+ <=> ADP + CDP | cytosol | 2.7.4.14, 2.7.4.25 | oek:FFI11_013145 | -

Genes: gvg:HMPREF0421_20118, cmr:Cycma_1744, tsm:ASU32_13775, psyh:D0S48_18060, gvg:HMPREF0421_21333, jpo:G7058_09485, gvg:HMPREF0421_21332, mev:Metev_0772, pas:Pars_2202, gvg:HMPREF0421_21148, gvg:HMPREF0421_20752, gvg:HMPREF0421_20758, haxi:HAALTHF_04080n, gvg:HMPREF0421_20757, gvg:HMPREF0421_20624, gvh:HMPREF9231_1158, cst:CLOST_0588, gvg:HMPREF0421_20089, bla:BLA_0674, gva:HMPREF0424_0921, gvg:HMPREF0421_21084, psyt:DSAG12_03462, bih:BIP78_1623, gvh:HMPREF9231_0805, gvg:HMPREF0421_20750, prag:EKN56_03970, gvh:HMPREF9231_1161, gvh:HMPREF9231_0072, gvh:HMPREF9231_1283, gvg:HMPREF0421_20809, oek:FFI11_013145, gvg:HMPREF0421_20547, gvg:HMPREF0421_20749, gvg:HMPREF0421_20748

Subsystem: Pyrimidine metabolism